EMBL GEMs Desulfovibrio inopinatus DSM 10711: Amino Acid Metabolism
Organism: Desulfovibrio inopinatus DSM 10711
11 reactions and 10 genes.
The model file names no subsystems; reactions are grouped by the subsystem or pathway that their identifiers have in BiGG, VMH, KEGG or MetaCyc, so a group may be only a fragment of its pathway.

1. L-alanine dehydrogenase, EC 1.4.1.1
   L-Alanine + H2O + NAD+ => H+ + NADH + Ammonium + Pyruvate  (cytosol)
   Genes: WP_027184431.1

2. Citramalate synthase
   Acetyl-CoA + H2O + Pyruvate => CoA + H+ + Citramalate  (cytosol)
   Genes: WP_027183356.1

3. Citramalate dehydratase
   Citramalate <=> H2O + Citraconate  (cytosol)

4. 3-methylmalate hydratase, EC 4.2.1.35
   H2O + Citraconate <=> D-erythro-3-Methylmalate  (cytosol)

5. 3-methylmalate dehydrogenase, EC 1.1.1
   NAD+ + D-erythro-3-Methylmalate => H+ + NADH + 2-methyl-3-oxosuccinate  (cytosol)
   Genes: WP_027185806.1

6. 2-methyl-3-oxosuccinate decarboxylation, EC 4.1.1.3
   H+ + 2-methyl-3-oxosuccinate => 2-Oxobutanoate + CO2  (cytosol)
   Genes: none (spontaneous)

7. Phenylacetate-CoA ligase (hydroxyphenylacetate), EC 6.2.1.-
   ATP + CoA + 4-Hydroxyphenylacetate => AMP + Diphosphate + 4 Hydroxyphenylacetyl CoA C29H42N7O18P3S  (cytosol)
   Genes: WP_027184689.1 or WP_027185197.1 or WP_051261194.1

8. Phenylacetate-CoA ligase (indoleacetate)
   ATP + CoA + Indole 3 acetate => AMP + Diphosphate + S-2-(indol-3-yl)acetyl-CoA  (cytosol)
   Genes: WP_027184689.1 or WP_027185197.1 or WP_051261194.1

9. Pyridoxal-5-phosphate synthase
   Glyceraldehyde 3-phosphate + L-Glutamine + Alpha-D-Ribose 5-phosphate => L-Glutamate + H+ + 3 H2O + Phosphate + Pyridoxal 5'-phosphate  (cytosol)

10. Ornithine transacetylase, EC 2.3.1.35
   N2-Acetyl-L-ornithine + L-Glutamate <=> N-Acetyl-L-glutamate + Ornithine  (cytosol)
   Genes: WP_027185891.1 or WP_051261433.1

11. PUTA3, EC 1.2.1.88
   L-Glutamate 5-semialdehyde + H2O + NAD+ => L-Glutamate + 2 H+ + NADH  (cytosol)
   Genes: WP_027184466.1 or WP_084448657.1

Genes: WP_027185806.1, WP_027184431.1, WP_027183356.1, WP_027185891.1, WP_051261433.1, WP_027184689.1, WP_027185197.1, WP_051261194.1, WP_027184466.1, WP_084448657.1